One carbon pool by folate - Candidatus Methanoplasma termitum
KEGG pathway mear00670
Organism: Candidatus Methanoplasma termitum (Prokaryotes > Archaea > Thermoplasmatota > Methanoplasma)
Projected from a reference pathway through KEGG orthologs, so not all of it need apply to this organism.
Class: Metabolism > Metabolism of cofactors and vitamins

C1-unit interconversion, prokaryotes (module M00140, complete in this genome):
(1) Tetrahydrofolate <=> 5,10-Methylenetetrahydrofolate. 5,10-Methylenetetrahydrofolate + Glycine + H2O <=> Tetrahydrofolate + L-Serine (R00945, EC 2.1.2.1). Catalysed by glycine hydroxymethyltransferase: glyA (Mpt1_c07180).
(2) 5,10-Methylenetetrahydrofolate <=> 5,10-Methenyltetrahydrofolate. 5,10-Methylenetetrahydrofolate + NADP+ <=> 5,10-Methenyltetrahydrofolate + NADPH (R01220, EC 1.5.1.5). Catalysed by methylenetetrahydrofolate dehydrogenase (NADP+) / methenyltetrahydrofolate cyclohydrolase: folD (Mpt1_c12720).
(3) 5,10-Methenyltetrahydrofolate <=> 10-Formyltetrahydrofolate. 5,10-Methenyltetrahydrofolate + H2O <=> 10-Formyltetrahydrofolate + H+ (R01655, EC 3.5.4.9). Catalysed by methylenetetrahydrofolate dehydrogenase (NADP+) / methenyltetrahydrofolate cyclohydrolase: folD.
(4) 10-Formyltetrahydrofolate <=> Tetrahydrofolate. Tetrahydrofolate + Formate + ATP <=> ADP + Orthophosphate + 10-Formyltetrahydrofolate (R00943, EC 6.3.4.3). Catalysed by formate--tetrahydrofolate ligase: fhs (Mpt1_c06480).

Methionine degradation (module M00035, partly present):
(1) L-Methionine => S-Adenosyl-L-methionine. Orthophosphate + Diphosphate + S-Adenosyl-L-methionine <=> ATP + L-Methionine + H2O (R00177, EC 2.5.1.6). Catalysed by S-adenosylmethionine synthetase: mat (Mpt1_c03890).
(2) S-Adenosyl-L-methionine => S-Adenosyl-L-homocysteine. S-Adenosyl-L-methionine + DNA cytosine <=> S-Adenosyl-L-homocysteine + 5-Methylcytosine in DNA (R04858, EC 2.1.1.37). Catalysed by DNA (cytosine-5)-methyltransferase 1: Mpt1_c08470.
(3) S-Adenosyl-L-homocysteine => L-Homocysteine. S-Adenosyl-L-homocysteine + H2O <=> Adenosine + L-Homocysteine (R00192, EC 3.13.2.1). Catalysed by adenosylhomocysteinase: ahcY (Mpt1_c11910).
(4) L-Serine + L-Homocysteine => L-Cystathionine. Reaction R01290. No gene is listed for this step.

Further reactions:
  5,10-Methylenetetrahydrofolate <=> Tetrahydrofolate. 5,10-Methylenetetrahydrofolate + dUMP + NADPH + H+ <=> Tetrahydrofolate + dTMP + NADP+ (R06613, EC 2.1.1.148). Catalysed by thymidylate synthase (FAD): thyX (Mpt1_c00060).
  5,10-Methenyltetrahydrofolate => Tetrahydrofolate. 5'-Phosphoribosylglycinamide + 5,10-Methenyltetrahydrofolate + H2O <=> 5'-Phosphoribosyl-N-formylglycinamide + Tetrahydrofolate (R04326, EC 2.1.2.2). Catalysed by phosphoribosylglycinamide formyltransferase 1: Mpt1_c00990.
  10-Formyltetrahydrofolate <=> Tetrahydrofolate. 10-Formyltetrahydrofolate + 5'-Phosphoribosylglycinamide <=> Tetrahydrofolate + 5'-Phosphoribosyl-N-formylglycinamide (R04325, EC 2.1.2.2). Catalysed by phosphoribosylglycinamide formyltransferase 1: Mpt1_c00990.
  10-Formyltetrahydrofolate <=> Tetrahydrofolate. 10-Formyltetrahydrofolate + 1-(5'-Phosphoribosyl)-5-amino-4-imidazolecarboxamide <=> Tetrahydrofolate + 1-(5'-Phosphoribosyl)-5-formamido-4-imidazolecarboxamide (R04560, EC 2.1.2.3). Catalysed by phosphoribosylaminoimidazolecarboxamide formyltransferase / IMP cyclohydrolase: purH (Mpt1_c12920).

Modules complete in this genome:
  C1-unit interconversion, prokaryotes (M00140)
